Propanoate metabolism - Roseimaritima multifibrata
KEGG pathway rml00640
Organism: Roseimaritima multifibrata (Prokaryotes > Bacteria > Planctomycetota > Roseimaritima)
Genes are placed on KEGG's reference pathway by orthology. The organism may not use every step.
Class: Metabolism > Carbohydrate metabolism

Reactions
* Propanoyl-CoA <=> Propenoyl-CoA. Electron-transferring flavoprotein + Propanoyl-CoA <=> Reduced electron-transferring flavoprotein + Propenoyl-CoA (R04432, EC 1.3.8.1). Catalysed by butyryl-CoA dehydrogenase: mmgC (FF011L_41300).
* Propenoyl-CoA <=> 3-Hydroxypropionyl-CoA. 3-Hydroxypropionyl-CoA <=> Propenoyl-CoA + H2O (R03045, EC 4.2.1.17). Catalysed by 3-hydroxyacyl-CoA dehydrogenase / enoyl-CoA hydratase / 3-hydroxybutyryl-CoA epimerase: fadJ (FF011L_41290); 3-hydroxyacyl-CoA dehydrogenase / enoyl-CoA hydratase / 3-hydroxybutyryl-CoA epimerase / enoyl-CoA isomerase: fadB (FF011L_41610).
* Propanoyl-CoA <=> Propionyladenylate. Propionyladenylate + CoA <=> AMP + Propanoyl-CoA (R00926, EC 6.2.1.1). Catalysed by acetyl-CoA synthetase: acs_2 (FF011L_50360), acsA (FF011L_21950).
* Propionyladenylate <=> Propanoate. ATP + Propanoate <=> Diphosphate + Propionyladenylate (R01354, EC 6.2.1.1). Catalysed by acetyl-CoA synthetase: acs_2, acsA.
* Propanoyl phosphate <=> Propanoyl-CoA. Propanoyl-CoA + Orthophosphate <=> Propanoyl phosphate + CoA (R00921, EC 2.3.1.8). Catalysed by putative phosphotransacetylase: pduL (FF011L_15590).
* Enzyme N6-(dihydrolipoyl)lysine => Enzyme N6-(lipoyl)lysine. Enzyme N6-(dihydrolipoyl)lysine + NAD+ <=> Enzyme N6-(lipoyl)lysine + NADH + H+ (R07618, EC 1.8.1.4). Catalysed by dihydrolipoyl dehydrogenase: lpdA (FF011L_36060), lpd (FF011L_52670).
* Propanoate <=> Propanoyl phosphate. ATP + Propanoate <=> ADP + Propanoyl phosphate (R01353, EC 2.7.2.1). Catalysed by acetate kinase: ackA_1 (FF011L_15560), ackA_2 (FF011L_27480).
* Propenoyl-CoA => Propanoyl-CoA. Propanoyl-CoA + NADP+ <=> Propenoyl-CoA + NADPH + H+ (R00919, EC 1.3.1.-). Catalysed by acrylyl-CoA reductase (NADPH): yhfP (FF011L_27660).
* Acetyl-CoA => Malonyl-CoA. ATP + Acetyl-CoA + HCO3- <=> ADP + Orthophosphate + Malonyl-CoA (R00742, EC 6.4.1.2). Catalysed by acetyl-CoA carboxylase, biotin carboxylase subunit: accC (FF011L_22870); acetyl-CoA carboxylase carboxyl transferase subunit alpha: accA (FF011L_46090); acetyl-CoA carboxylase carboxyl transferase subunit beta: accD (FF011L_19770); acetyl-CoA carboxylase biotin carboxyl carrier protein: accB (FF011L_22880).
* Succinate <=> Succinyl-CoA. ATP + Succinate + CoA <=> ADP + Orthophosphate + Succinyl-CoA (R00405, EC 6.2.1.5). Catalysed by succinyl-CoA synthetase alpha subunit: sucD_2 (FF011L_44970); succinyl-CoA synthetase beta subunit: sucC (FF011L_44960).
* 2-Hydroxybutanoic acid <=> 2-Oxobutanoate. 2-Hydroxybutanoic acid + NAD+ <=> 2-Oxobutanoate + NADH + H+ (R01000, EC 1.1.1.27). Catalysed by L-lactate dehydrogenase: ldh2 (FF011L_15490).
